Organism: Callithrix jacchus

Receptors in cell-cell communication lists:
- CX3CR1: listed by ConnectomeDB2025; inferred from the human pair; PMID 11432858, 14607932, 23125415, 9390561, 9931005
- ITGA4: listed by ConnectomeDB2025; inferred from the human pair; PMID 23125415
- ITGAV: listed by ConnectomeDB2025; inferred from the human pair; PMID 23125415, 24789099
- ITGB1: listed by ConnectomeDB2025; inferred from the human pair; PMID 23125415
- ITGB3: listed by ConnectomeDB2025; inferred from the human pair; PMID 23125415, 24789099

Ligand: CX3CL1